suberin biosynthesis

Organism: Solanum lycopersicum
Source: LycoCyc Gramene table (computationally predicted pathway/genome database)
The source copy stores no step order; order and directions below are inferred from shared metabolites.

Identifier: PWY-1121
Pathway class: Metabolic Clusters; Plant Cell Structures
Linked pathways: docosanoyl-CoA -> very long chain fatty acid biosynthesis; palmitoyl-CoA -> palmitate biosynthesis II (bacteria and plants); oleoyl-CoA -> oleate biosynthesis I (plants); L-phenylalanine -> phenylalanine biosynthesis II
Evidence in the reference record: experimental
References: PMID 19525321

Summary (from the reference record of this pathway):
Suberin is a polymeric plant cell wall constituent mainly found in the epidermal tissues of underground plant parts. Suberin consists of two domains, a polyaromatic and a polyaliphatic domain. The polyaromatics are predominately located within the primary cell wall, and the polyaliphatics are located between the primary cell wall and the plasmalemma. The two domains are supposed to be cross-linked. The exact qualitative and quantitative composition of suberin monomers varies in different species. The major monomers found in the potato tuber polyaliphatics are ω-hydroxyacids (mainly 18-hydroxyoleate) and α,ω-diacids (mainly octadecenedioate). The monomers of the polyaromatics are hydroxycinnamic acids and derivatives. N-feruloyltyramine is a major aromatic monomer found in suberized potato tubers. In addition to the aromatics and aliphatics components, glycerol has been reported a major suberin component in potato. The role of glycerol is proposed to interlink aliphatic monomers, and possibly also to link polyaliphatics to polyaromatics, during suberin polymer assembly. The polymerization step of aromatic monomers has been shown to involve a peroxidase reaction. Note that the biosynthesis of suberin aliphatic monomers shares the same upstream reactions with cutin biosynthesis, and the biosynthesis of aromatics shares the same upstream reactions with lignin biosynthesis. Although both suberin and cutin contain aliphatic monomers, suberin differs from cutin by the chain length of aliphatic monomers, which can range from C16 to C32. The pathway depicted here represents the biosynthesis of the major suberin monomers, namely 18-hydroxyoleate, octadecenedioate, and N-feruloyltyramine, characterized in potato, as well as very long chain aliphatic monomers found in many plants.

Reactions in order:
1. trans-caffeate + coenzyme A + ATP => (E)-caffeoyl-CoA + AMP + diphosphate (EC 6.2.1.12; RXN-1126)
   enzyme: 4-coumarate-CoA ligase, encoded by SGN-U580976, SGN-U570732, SGN-U602487, SGN-U566651, SGN-U589009, SGN-U569499, SGN-U562941, SGN-U600606, SGN-U568556, SGN-U581566, SGN-U596263, SGN-U565854, SGN-U592236, SGN-U593204, SGN-U591063, SGN-U579683, SGN-U568557, SGN-U584022, SGN-U577586
2. S-adenosyl-L-methionine + (E)-caffeoyl-CoA => H+ + feruloyl-CoA + S-adenosyl-L-homocysteine (EC 2.1.1.104; CAFFEOYL-COA-O-METHYLTRANSFERASE-RXN)
   enzyme: caffeoyl-CoA O-methyltransferase, encoded by SGN-U577729, SGN-U590852, SGN-U590082, SGN-U578364, SGN-U577382, SGN-U578590, SGN-U590567, SGN-U580316, SGN-U581378
   enzyme: N1,N5,N10-tris-(5-hydroxyferuloyl)spermidine O-methyltransferase, encoded by SGN-U574569
   enzyme: Probable caffeoyl-CoA O-methyltransferase At4g26220, encoded by SGN-U602313, SGN-U564880
3. S-adenosyl-L-methionine + trans-caffeate => H+ + ferulate + S-adenosyl-L-homocysteine (EC 2.1.1.68; RXN-1104)
   enzyme: flavonol 3'-O-methyltransferase, encoded by SGN-U582403, SGN-U588825, SGN-U574682, SGN-U570023, SGN-U588826, SGN-U572294
   enzyme: Caffeic acid 3-O-methyltransferase 1, encoded by SGN-U565623
4. ferulate + coenzyme A + ATP <=> feruloyl-CoA + AMP + diphosphate (EC 6.2.1.12; RXN-1105)
   enzyme: 4-coumarate-CoA ligase, encoded by SGN-U580976, SGN-U570732, SGN-U602487, SGN-U566651, SGN-U589009, SGN-U569499, SGN-U562941, SGN-U600606, SGN-U568556, SGN-U581566, SGN-U596263, SGN-U565854, SGN-U592236, SGN-U593204, SGN-U591063, SGN-U579683, SGN-U568557, SGN-U584022, SGN-U577586
5. feruloyl-CoA + tyramine => H+ + N-feruloyltyramine + coenzyme A (EC 2.3.1.110; TYRAMINE-N-FERULOYLTRANSFERASE-RXN)
   enzyme: Tyramine N-feruloyltransferase 4/11, encoded by SGN-U578909, SGN-U579184, SGN-U579845, SGN-U579982, SGN-U578852, SGN-U583905, SGN-U579171, SGN-U579042, SGN-U582389
   follows step 2
6. L-phenylalanine <=> trans-cinnamate + ammonium (EC 4.3.1.25, 4.3.1.24; PHENYLALANINE-AMMONIA-LYASE-RXN)
   enzyme: phenylalanine ammonia-lyase, encoded by SGN-U578065, SGN-U591451, SGN-U590976, SGN-U572140, SGN-U601993, SGN-U580050, SGN-U591992, SGN-U581307, SGN-U577677, SGN-U577267, SGN-U590436, SGN-U580612
   enzyme: Phenylalanine ammonia-lyase, encoded by SGN-U568056, SGN-U581452, SGN-U580736
7. H+ + trans-cinnamate + dioxygen + NADPH => H2O + NADP+ + 4-coumarate (EC 1.14.13.11; TRANS-CINNAMATE-4-MONOOXYGENASE-RXN)
   enzyme: cinnamate 4-hydroxylase, encoded by SGN-U581122, SGN-U581132, SGN-U585432, SGN-U593104

Genes (66): SGN-U580976, SGN-U570732, SGN-U602487, SGN-U566651, SGN-U589009, SGN-U569499, SGN-U562941, SGN-U600606, SGN-U568556, SGN-U581566, SGN-U596263, SGN-U565854, SGN-U592236, SGN-U593204, SGN-U591063, SGN-U579683, SGN-U568557, SGN-U584022, SGN-U577586, SGN-U577729, SGN-U590852, SGN-U590082, SGN-U574569, SGN-U578364, SGN-U577382, SGN-U602313, SGN-U578590, SGN-U590567, SGN-U580316, SGN-U581378, SGN-U564880, SGN-U582403, SGN-U588825, SGN-U574682, SGN-U570023, SGN-U588826, SGN-U565623, SGN-U572294, SGN-U578909, SGN-U579184, SGN-U579845, SGN-U579982, SGN-U578852, SGN-U583905, SGN-U579171, SGN-U579042, SGN-U582389, SGN-U578065, SGN-U591451, SGN-U590976, SGN-U568056, SGN-U572140, SGN-U601993, SGN-U581452, SGN-U580050, SGN-U591992, SGN-U581307, SGN-U577677, SGN-U580736, SGN-U577267, SGN-U590436, SGN-U580612, SGN-U581122, SGN-U581132, SGN-U585432, SGN-U593104
